Folate biosynthesis - Nothobranchius furzeri (turquoise killifish)
KEGG pathway nfu00790
Organism: Nothobranchius furzeri (turquoise killifish) (Eukaryotes > Animals > Fishes > other Teleostei)
Derived from the reference map by orthology, which does not show that the pathway is active here.
Class: Metabolism > Metabolism of cofactors and vitamins

[Tetrahydrobiopterin biosynthesis, GTP => BH4 (module M00842, complete in this genome)]
Step 1: GTP => Formamidopyrimidine nucleoside triphosphate. GTP + H2O <=> Formamidopyrimidine nucleoside triphosphate (R00428, EC 3.5.4.16). Catalysed by GTP cyclohydrolase IA: gch1 (107381830), gch2 (107387766).
Step 2: Formamidopyrimidine nucleoside triphosphate => 2,5-Diaminopyrimidine nucleoside triphosphate. Formamidopyrimidine nucleoside triphosphate + H2O <=> 2,5-Diaminopyrimidine nucleoside triphosphate + Formate (R05046, EC 3.5.4.16). Catalysed by GTP cyclohydrolase IA: gch1, gch2.
Step 3: 2,5-Diaminopyrimidine nucleoside triphosphate <=> 2,5-Diamino-6-(5'-triphosphoryl-3',4'-trihydroxy-2'-oxopentyl)-amino-4-oxopyrimidine (R05048, EC 3.5.4.16). Catalysed by GTP cyclohydrolase IA: gch1, gch2.
Step 4: 2,5-Diamino-6-(5'-triphosphoryl-3',4'-trihydroxy-2'-oxopentyl)-amino-4-oxopyrimidine => 7,8-Dihydroneopterin 3'-triphosphate. 7,8-Dihydroneopterin 3'-triphosphate + H2O <=> 2,5-Diamino-6-(5'-triphosphoryl-3',4'-trihydroxy-2'-oxopentyl)-amino-4-oxopyrimidine (R04639, EC 3.5.4.16). Catalysed by GTP cyclohydrolase IA: gch1, gch2.
Step 5: 7,8-Dihydroneopterin 3'-triphosphate => 6-Pyruvoyltetrahydropterin. 7,8-Dihydroneopterin 3'-triphosphate <=> 6-Pyruvoyltetrahydropterin + Triphosphate (R04286, EC 4.2.3.12). Catalysed by 6-pyruvoyltetrahydropterin/6-carboxytetrahydropterin synthase: pts (107396507).
Step 6: 6-Pyruvoyltetrahydropterin => Tetrahydrobiopterin. Tetrahydrobiopterin + 2 NADP+ <=> 6-Pyruvoyltetrahydropterin + 2 NADPH + 2 H+ (R08208, EC 1.1.1.153). Catalysed by sepiapterin reductase: spra (107375016).

[Molybdenum cofactor biosynthesis, GTP => molybdenum cofactor (module M00880, complete in this genome)]
Step 1: GTP => (8S)-3',8-Cyclo-7,8-dihydroguanosine 5'-triphosphate. GTP + S-Adenosyl-L-methionine + Reduced acceptor <=> (8S)-3',8-Cyclo-7,8-dihydroguanosine 5'-triphosphate + 5'-Deoxyadenosine + L-Methionine + Acceptor (R09394, EC 4.1.99.22). Catalysed by GTP 3',8-cyclase / cyclic pyranopterin monophosphate synthase: mocs1 (107391724).
Step 2: (8S)-3',8-Cyclo-7,8-dihydroguanosine 5'-triphosphate => Precursor Z. (8S)-3',8-Cyclo-7,8-dihydroguanosine 5'-triphosphate + H2O <=> Precursor Z + Diphosphate (R11372, EC 4.6.1.17). Catalysed by GTP 3',8-cyclase / cyclic pyranopterin monophosphate synthase: mocs1.
Step 3: Precursor Z => Molybdopterin. Precursor Z + 2 Thiocarboxy-[sulfur-carrier protein] <=> Molybdopterin + 2 Sulfur-carrier protein (R09395, EC 2.8.1.12). Catalysed by molybdopterin synthase catalytic subunit: mocs2 (107374984).
Step 4: Molybdopterin => Adenylated molybdopterin. ATP + Molybdopterin <=> Diphosphate + Adenylated molybdopterin (R09726, EC 2.7.7.75). Catalysed by gephyrin: gphnb (107377713), gphna (107391701).
Step 5: Adenylated molybdopterin => Molybdoenzyme molybdenum cofactor. Adenylated molybdopterin + Molybdate <=> Molybdoenzyme molybdenum cofactor + AMP + H2O (R09735, EC 2.10.1.1). Catalysed by gephyrin: gphnb, gphna.

[Tetrahydrofolate biosynthesis, GTP => THF (module M00126, partly present)]
Step 1: GTP => Formamidopyrimidine nucleoside triphosphate. Reaction R00428 (gch1, gch2), as in step 1 of module M00842.
Step 2: Formamidopyrimidine nucleoside triphosphate => 2,5-Diaminopyrimidine nucleoside triphosphate. Reaction R05046 (gch1, gch2), as in step 2 of module M00842.
Step 3: 2,5-Diaminopyrimidine nucleoside triphosphate => 2,5-Diamino-6-(5'-triphosphoryl-3',4'-trihydroxy-2'-oxopentyl)-amino-4-oxopyrimidine. Reaction R05048 (gch1, gch2), as in step 3 of module M00842.
Step 4: 2,5-Diamino-6-(5'-triphosphoryl-3',4'-trihydroxy-2'-oxopentyl)-amino-4-oxopyrimidine => 7,8-Dihydroneopterin 3'-triphosphate. Reaction R04639 (gch1, gch2), as in step 4 of module M00842.
Step 5: 7,8-Dihydroneopterin 3'-triphosphate => Dihydroneopterin phosphate. Reaction R04638. No gene is listed for this step.
Step 6: Dihydroneopterin phosphate => 7,8-Dihydroneopterin. Reaction R04621. No gene is listed for this step.
Alternative to steps 5-6: 7,8-Dihydroneopterin 3'-triphosphate => 7,8-Dihydroneopterin. 7,8-Dihydroneopterin 3'-triphosphate + 3 H2O <=> 7,8-Dihydroneopterin + 3 Orthophosphate (R04620, EC 3.1.3.1). Catalysed by alkaline phosphatase: alpl (107384885), alpi.1 (107392763), 107392764.
Step 7: 7,8-Dihydroneopterin => 6-(Hydroxymethyl)-7,8-dihydropterin. Reaction R03504. No gene is listed for this step.
Step 8: 6-(Hydroxymethyl)-7,8-dihydropterin => 6-Hydroxymethyl-7,8-dihydropterin diphosphate. Reaction R03503. No gene is listed for this step.
Step 9: From the product of step 7: 6-(Hydroxymethyl)-7,8-dihydropterin => Dihydropteroate. Reaction R03066. No gene is listed for this step.
Step 10: From the product of step 8: 6-Hydroxymethyl-7,8-dihydropterin diphosphate => Dihydropteroate. Reaction R03067. No gene is listed for this step.
Step 11: Dihydropteroate => Dihydrofolate. ATP + Dihydropteroate + L-Glutamate <=> ADP + Orthophosphate + Dihydrofolate (R02237, EC 6.3.2.17). Catalysed by folylpolyglutamate synthase: fpgs (107395113).
Step 12: Dihydrofolate <=> Tetrahydrofolate. Tetrahydrofolate + NAD+ <=> Dihydrofolate + NADH + H+ (R00936, EC 1.5.1.3). Catalysed by dihydrofolate reductase: dhfr (107373203), 107373958, zgc:153031 (107389059). Alternatively: Tetrahydrofolate + NADP+ <=> Dihydrofolate + NADPH + H+ (R00939, EC 1.5.1.3). Catalysed by dihydrofolate reductase: dhfr, 107373958, zgc:153031.

[Further reactions]
7,8-Dihydroneopterin 3'-triphosphate => 6-Carboxy-5,6,7,8-tetrahydropterin. 7,8-Dihydroneopterin 3'-triphosphate + H2O <=> 6-Carboxy-5,6,7,8-tetrahydropterin + Acetaldehyde + Triphosphate (R09959, EC 4.1.2.50). Catalysed by 6-pyruvoyltetrahydropterin/6-carboxytetrahydropterin synthase: pts.
Dihydrofolate <=> Folate. Dihydrofolate + NAD+ <=> Folate + NADH + H+ (R02235, EC 1.5.1.3). Catalysed by dihydrofolate reductase: dhfr, 107373958, zgc:153031.
Folate => Tetrahydrofolate. Tetrahydrofolate + 2 NAD+ <=> Folate + 2 NADH + 2 H+ (R00937, EC 1.5.1.3). Catalysed by dihydrofolate reductase: dhfr, 107373958, zgc:153031.
Tetrahydrofolate <=> THF-L-glutamate. ATP + Tetrahydrofolate + L-Glutamate <=> ADP + Orthophosphate + THF-L-glutamate (R00942, EC 6.3.2.17). Catalysed by folylpolyglutamate synthase: fpgs.
Folate => Tetrahydrofolate. Tetrahydrofolate + 2 NADP+ <=> Folate + 2 NADPH + 2 H+ (R00940, EC 1.5.1.3). Catalysed by dihydrofolate reductase: dhfr, 107373958, zgc:153031.
Dihydrofolate <=> Folate. Dihydrofolate + NADP+ <=> Folate + NADPH + H+ (R02236, EC 1.5.1.3). Catalysed by dihydrofolate reductase: dhfr, 107373958, zgc:153031.
6-Pyruvoyltetrahydropterin => 6-Lactoyl-5,6,7,8-tetrahydropterin. 6-Lactoyl-5,6,7,8-tetrahydropterin + NADP+ <=> 6-Pyruvoyltetrahydropterin + NADPH + H+ (R04285, EC 1.1.1.184, 1.1.1.21). Catalysed by aldehyde reductase: 107384342; carbonyl reductase 1: 107376130, cbr1 (107376131).
6-Lactoyl-5,6,7,8-tetrahydropterin => Tetrahydrobiopterin. Tetrahydrobiopterin + NADP+ <=> 6-Lactoyl-5,6,7,8-tetrahydropterin + NADPH + H+ (R01813, EC 1.1.1.153). Catalysed by sepiapterin reductase: spra.
Tetrahydrobiopterin => 4a-Hydroxytetrahydrobiopterin. L-Phenylalanine + Tetrahydrobiopterin + Oxygen <=> L-Tyrosine + 4a-Hydroxytetrahydrobiopterin (R07211, EC 1.14.16.1). Catalysed by phenylalanine-4-hydroxylase: pah (107386776).
4a-Hydroxytetrahydrobiopterin => Dihydrobiopterin. 4a-Hydroxytetrahydrobiopterin <=> Dihydrobiopterin + H2O (R04734, EC 4.2.1.96). Catalysed by 4a-hydroxytetrahydrobiopterin dehydratase: pcbd1 (107374431), 107386701.
Dihydrobiopterin <=> Tetrahydrobiopterin. Dihydrobiopterin + NADH + H+ <=> Tetrahydrobiopterin + NAD+ (R01793, EC 1.5.1.34). Catalysed by dihydropteridine reductase: qdpra (107380076).
Tetrahydrobiopterin => 4a-Hydroxytetrahydrobiopterin. L-Tyrosine + Tetrahydrobiopterin + Oxygen <=> 3,4-Dihydroxy-L-phenylalanine + 4a-Hydroxytetrahydrobiopterin (R07212, EC 1.14.16.2). Catalysed by tyrosine 3-monooxygenase: th2 (107386767), th (107389022).
Tetrahydrobiopterin => 4a-Hydroxytetrahydrobiopterin. L-Tryptophan + Tetrahydrobiopterin + Oxygen <=> 5-Hydroxy-L-tryptophan + 4a-Hydroxytetrahydrobiopterin (R07213, EC 1.14.16.4). Catalysed by tryptophan 5-monooxygenase: 107381938, tph1a (107388661), tph2 (107389098).
Dihydrobiopterin <=> Tetrahydrobiopterin. Dihydrobiopterin + NADPH + H+ <=> Tetrahydrobiopterin + NADP+ (R01794, EC 1.5.1.34). Catalysed by dihydropteridine reductase: qdpra.
7,8-Dihydrobiopterin => Tetrahydrobiopterin. Tetrahydrobiopterin + NADP+ <=> 7,8-Dihydrobiopterin + NADPH + H+ (R11765, EC 1.5.1.3). Catalysed by dihydrofolate reductase: dhfr, 107373958, zgc:153031.
Sepiapterin => 7,8-Dihydrobiopterin. 7,8-Dihydrobiopterin + NADP+ <=> Sepiapterin + NADPH + H+ (R02975, EC 1.1.1.153, 1.1.1.184). Catalysed by sepiapterin reductase: spra; carbonyl reductase 1: 107376130, cbr1.
6-Pyruvoyltetrahydropterin => 6-(1'-Hydroxy-2'-oxopropyl)-tetrahydropterin. 6-(1'-Hydroxy-2'-oxopropyl)-tetrahydropterin + NADP+ <=> 6-Pyruvoyltetrahydropterin + NADPH + H+ (R11763, EC 1.1.1.153). Catalysed by sepiapterin reductase: spra.
6-(1'-Hydroxy-2'-oxopropyl)-tetrahydropterin => Tetrahydrobiopterin. Tetrahydrobiopterin + NADP+ <=> 6-(1'-Hydroxy-2'-oxopropyl)-tetrahydropterin + NADPH + H+ (R11764, EC 1.1.1.21). Catalysed by aldehyde reductase: 107384342.
Molybdoenzyme molybdenum cofactor => Thio-molybdenum cofactor. Molybdoenzyme molybdenum cofactor + L-Cysteine + Reduced acceptor + H+ <=> Thio-molybdenum cofactor + L-Alanine + H2O + Acceptor (R11583, EC 2.8.1.9). Catalysed by molybdenum cofactor sulfurtransferase: mocos (107375543).
THF-polyglutamate <=> THF-polyglutamate. ATP + THF-polyglutamate(n) + L-Glutamate <=> ADP + Orthophosphate + THF-polyglutamate(n+1) (R04241, EC 6.3.2.17). Catalysed by folylpolyglutamate synthase: fpgs.
THF-polyglutamate => Tetrahydrofolate. THF-polyglutamate + (n-1) H2O <=> Tetrahydrofolate + (n-1) L-Glutamate (R04242, EC 3.4.19.9). Catalysed by gamma-glutamyl hydrolase: ggh (107383077), zgc:171566 (107384984), gghl (107394140).

[Modules complete in this genome]
Tetrahydrobiopterin biosynthesis, GTP => BH4 (M00842)
Molybdenum cofactor biosynthesis, GTP => molybdenum cofactor (M00880)
